Arginine biosynthesis - Rhipicephalus microplus (southern cattle tick)
KEGG pathway rmp00220
Organism: Rhipicephalus microplus (southern cattle tick) (Eukaryotes > Animals > other Arthropods > Chelicerates)
The steps and any description are KEGG's general ones. This genome's genes are matched to them by orthology.
Class: Metabolism > Amino acid metabolism

## Urea cycle (module M00029, partly present)
1. Ammonia => Carbamoyl phosphate. Reaction R00149. No gene is listed for this step.
2. Carbamoyl phosphate + L-Ornithine => L-Citrulline. Reaction R01398. No gene is listed for this step.
3. L-Citrulline + L-Aspartate => N-(L-Arginino)succinate. ATP + L-Citrulline + L-Aspartate <=> AMP + Diphosphate + N-(L-Arginino)succinate (R01954, EC 6.3.4.5). Catalysed by argininosuccinate synthase: Ass (119161578).
4. N-(L-Arginino)succinate => L-Arginine + Fumarate. N-(L-Arginino)succinate <=> Fumarate + L-Arginine (R01086, EC 4.3.2.1). Catalysed by argininosuccinate lyase: Argl (119160647).
5. L-Arginine => L-Ornithine + Urea. L-Arginine + H2O <=> L-Ornithine + Urea (R00551, EC 3.5.3.1). Catalysed by arginase: 119166986, 119166987.

## Further reactions
Ammonia => L-Glutamine. ATP + L-Glutamate + Ammonia <=> ADP + Orthophosphate + L-Glutamine (R00253, EC 6.3.1.2). Catalysed by glutamine synthetase: 119172444, 119163086, 119187887, 119179496, 119179506, 119179513.
L-Glutamate <=> Ammonia. L-Glutamate + NAD+ + H2O <=> 2-Oxoglutarate + Ammonia + NADH + H+ (R00243, EC 1.4.1.3). Catalysed by glutamate dehydrogenase (NAD(P)+): Gdh (119187836), 119163427.
L-Glutamate <=> Ammonia. L-Glutamate + NADP+ + H2O <=> 2-Oxoglutarate + Ammonia + NADPH + H+ (R00248, EC 1.4.1.3). Catalysed by glutamate dehydrogenase (NAD(P)+): Gdh, 119163427.
L-Arginine <=> L-Citrulline. 2 L-Arginine + 4 Oxygen + 3 NADPH + 3 H+ <=> 2 Nitric oxide + 2 L-Citrulline + 3 NADP+ + 4 H2O (R00557, EC 1.14.13.39). Catalysed by nitric-oxide synthase, brain: Nos (119161273).
L-Glutamine => Ammonia. L-Glutamine + H2O <=> L-Glutamate + Ammonia (R00256, EC 3.5.1.2). Catalysed by glutaminase: GLS (119174833).
Urea => Ammonia + HCO3-. Urea + 2 H2O <=> HCO3- + 2 Ammonia (R13420, EC 3.5.1.5). Catalysed by urease: 119176632.
2-Oxoglutarate => L-Glutamate. L-Alanine + 2-Oxoglutarate <=> Pyruvate + L-Glutamate (R00258, EC 2.6.1.2). Catalysed by alanine transaminase: 119160859, 119176180.
2-Oxoglutarate => L-Glutamate. L-Aspartate + 2-Oxoglutarate <=> Oxaloacetate + L-Glutamate (R00355, EC 2.6.1.1). Catalysed by aspartate aminotransferase, cytoplasmic: Got1 (119175847); aspartate aminotransferase, mitochondrial: Got2 (119174832).
